L-cysteine biosynthesis in Terrisporobacter othiniensis

Class: Amino-acid biosynthesis. Proteins placed by automatic annotation (unreviewed entries).

Sub-pathway: L-cysteine from L-serine
Step 1 of 2: serine O-acetyltransferase (EC 2.3.1.30). Genes: QX51_00535 (A0A0B3W0Y5)
  L-serine + acetyl-CoA = O-acetyl-L-serine + CoA [RHEA:24560]
Step 2 of 2: cysteine synthase (EC 2.5.1.47). Genes: QX51_00540 (A0A0B3WW55)
  O-acetyl-L-serine + hydrogen sulfide = L-cysteine + acetate [RHEA:14829]
